DTDP-L-rhamnose biosynthesis in Porphyromonas uenonis 60-3

Class: Carbohydrate biosynthesis. Proteins placed by automatic annotation (unreviewed entries).

Member: dTDP-4-dehydrorhamnose 3,5-epimerase (EC 5.1.3.13). Genes: rfbC (PORUE0001_1628, C2M9Z8)
  dTDP-4-dehydro-6-deoxy-alpha-D-glucose = dTDP-4-dehydro-beta-L-rhamnose [RHEA:16969]
Member: dTDP-4-dehydrorhamnose reductase (EC 1.1.1.133). Genes: rfbD (PORUE0001_1232, C2MAF8)
  dTDP-beta-L-rhamnose + NADP(+) = dTDP-4-dehydro-beta-L-rhamnose + NADPH + H(+) [RHEA:21796]
